# Coenzyme metabolism > FMN/FAD biosynthesis > lumazine synthase (RibE)

Organism: Arabidopsis thaliana
Source: MapMan bin assignment (PLAZA 5.0)

Genes assigned to this bin (1):
- COS1 (6,7-dimethyl-8-ribityllumazine synthase / DMRL synthase / lumazine synthase / riboflavin synthase)

Identifier: 7.10.7
Parent bin: Coenzyme metabolism > FMN/FAD biosynthesis
